Tetrahydrofolate biosynthesis in Streptomyces violaceusniger Tu 4113

Class: Cofactor biosynthesis. Proteins placed by automatic annotation (unreviewed entries).

Sub-pathway: 2-amino-4-hydroxy-6-hydroxymethyl-7,8-dihydropteridine diphosphate from 7,8-dihydroneopterin triphosphate
Step 3 of 4: dihydroneopterin aldolase (EC 4.1.2.25). Genes: Strvi_8898 (G2P1D4)
  7,8-dihydroneopterin = 6-hydroxymethyl-7,8-dihydropterin + glycolaldehyde [RHEA:10540]
Step 4 of 4: 2-amino-4-hydroxy-6-hydroxymethyldihydropteridine diphosphokinase (EC 2.7.6.3). Genes: Strvi_8899 (G2P1D5)
  6-hydroxymethyl-7,8-dihydropterin + ATP = (7,8-dihydropterin-6-yl)methyl diphosphate + AMP + H(+) [RHEA:11412]

Sub-pathway: 7,8-dihydrofolate from 2-amino-4-hydroxy-6-hydroxymethyl-7,8-dihydropteridine diphosphate and 4-aminobenzoate
Step 1 of 2: dihydropteroate synthase (EC 2.5.1.15). Genes: Strvi_8896 (G2P1D2)
  (7,8-dihydropterin-6-yl)methyl diphosphate + 4-aminobenzoate = 7,8-dihydropteroate + diphosphate [RHEA:19949]

Not placed at a step:
Other members. Genes: Strvi_1459 (G2NT10)
